Selenocysteinyl-tRNA(Sec) biosynthesis in Buttiauxella agrestis ATCC 33320

Class: Aminoacyl-tRNA biosynthesis. Proteins placed by automatic annotation (unreviewed entries).

Sub-pathway: L-seryl-tRNA(Sec) from L-serine and tRNA(Sec)
Step 1 of 1: serine--tRNA ligase (EC 6.1.1.11). Genes: serS (GBAG_1282, A0A085GGR4)
  tRNA(Ser) + L-serine + ATP = L-seryl-tRNA(Ser) + AMP + diphosphate + H(+) [RHEA:12292]
  tRNA(Sec) + L-serine + ATP = L-seryl-tRNA(Sec) + AMP + diphosphate + H(+) [RHEA:42580]

Sub-pathway: selenocysteinyl-tRNA(Sec) from L-seryl-tRNA(Sec) (bacterial route)
Step 1 of 1: L-seryl-tRNA(Sec) selenium transferase (EC 2.9.1.1). Genes: selA (GBAG_3952, A0A085FZU2)
  L-seryl-tRNA(Sec) + selenophosphate + H(+) = L-selenocysteinyl-tRNA(Sec) + phosphate [RHEA:22728]
